Pathway: Fructose and mannose metabolism - Molothrus ater (brown-headed cowbird)
KEGG pathway mate00051
Organism: Molothrus ater (brown-headed cowbird) (Eukaryotes > Animals > Birds > Passeriformes)
Derived from the reference map by orthology, which does not show that the pathway is active here.
Only part of this genome's gene assignments is listed here.
Class: Metabolism > Carbohydrate metabolism

GDP-L-Fuc biosynthesis, GDP-Man => GDP-L-Fuc (module M01016, complete in this genome):
1) GDP-mannose => GDP-4-dehydro-6-deoxy-D-mannose. GDP-mannose <=> GDP-4-dehydro-6-deoxy-D-mannose + H2O (R00888, EC 4.2.1.47). Catalysed by GDPmannose 4,6-dehydratase: GMDS (118684110).
2) GDP-4-dehydro-6-deoxy-D-mannose => GDP-L-fucose. GDP-L-fucose + NADP+ <=> GDP-4-dehydro-6-deoxy-D-mannose + NADPH + H+ (R05692, EC 1.1.1.271). Catalysed by GDP-L-fucose synthase: GFUS (118684286).

GDP-Man biosynthesis, Man => GDP-Man (module M01015, complete in this genome):
1) D-Mannose => D-Mannose 6-phosphate. ATP + D-Mannose <=> ADP + D-Mannose 6-phosphate (R01326, EC 2.7.1.1). Catalysed by hexokinase: HK1 (118688038), 118688348, 118695209.
2) D-Mannose 6-phosphate <=> D-Mannose 1-phosphate (R01818, EC 5.4.2.8). Catalysed by phosphomannomutase: PMM2 (118692495), PMM1 (118697667).
3) D-Mannose 1-phosphate => GDP-mannose. Reaction R00885.

Further reactions:
* D-Fructose => D-Fructose 6-phosphate. ATP + D-Fructose <=> ADP + D-Fructose 6-phosphate (R00760, EC 2.7.1.1). Catalysed by hexokinase: HK1, 118688348, 118695209.
* D-Fructose 6-phosphate => D-Fructose 1,6-bisphosphate. ATP + D-Fructose 6-phosphate <=> ADP + D-Fructose 1,6-bisphosphate (R00756, EC 2.7.1.11). Catalysed by 6-phosphofructokinase 1: PFKL (118690075), PFKM (118697331), PFKP (118701810).
* D-Fructose 1,6-bisphosphate <=> D-Glyceraldehyde 3-phosphate. D-Fructose 1,6-bisphosphate <=> Glycerone phosphate + D-Glyceraldehyde 3-phosphate (R01068, EC 4.1.2.13). Catalysed by fructose-bisphosphate aldolase, class I: ALDOC (118694128), ALDOB (118699381).
* D-Glyceraldehyde 3-phosphate <=> Glycerone phosphate (R01015, EC 5.3.1.1). Catalysed by triosephosphate isomerase (TIM): TPI1 (118700037).
* beta-D-Fructose 2,6-bisphosphate => D-Fructose 6-phosphate. beta-D-Fructose 2,6-bisphosphate + H2O <=> D-Fructose 6-phosphate + Orthophosphate (R00763, EC 3.1.3.46). Catalysed by 6-phosphofructo-2-kinase / fructose-2,6-biphosphatase 3: PFKFB3 (118697844); fructose-2,6-bisphosphatase: TIGAR (118700523); 6-phosphofructo-2-kinase / fructose-2,6-biphosphatase 2: PFKFB2 (118696222); 6-phosphofructo-2-kinase / fructose-2,6-biphosphatase 4: 118691540.
* D-Fructose 1-phosphate <=> Glycerone phosphate + D-Glyceraldehyde (R02568, EC 4.1.2.13). Catalysed by fructose-bisphosphate aldolase, class I: ALDOC, ALDOB.
* D-Glyceraldehyde => D-Glyceraldehyde 3-phosphate. ATP + D-Glyceraldehyde <=> ADP + D-Glyceraldehyde 3-phosphate (R01059, EC 2.7.1.28). Catalysed by triose/dihydroxyacetone kinase / FAD-AMP lyase (cyclizing): TKFC (118687240).
* beta-D-Fructose 2,6-bisphosphate => beta-D-Fructose 6-phosphate. beta-D-Fructose 2,6-bisphosphate + H2O <=> beta-D-Fructose 6-phosphate + Orthophosphate (R02731, EC 3.1.3.46). Catalysed by 6-phosphofructo-2-kinase / fructose-2,6-biphosphatase 3: PFKFB3; fructose-2,6-bisphosphatase: TIGAR.
* D-Sorbitol <=> alpha-D-Glucose. D-Sorbitol + NADP+ <=> alpha-D-Glucose + NADPH + H+ (R01787, EC 1.1.1.21). Catalysed by aldehyde reductase: 118697543, 118697545, 118697548.
* L-Fucose 1-phosphate <=> GDP-L-fucose. GTP + L-Fucose 1-phosphate <=> Diphosphate + GDP-L-fucose (R01951, EC 2.7.7.30). Catalysed by fucose-1-phosphate guanylyltransferase: FPGT (118689372).

Modules complete in this genome:
* GDP-L-Fuc biosynthesis, GDP-Man => GDP-L-Fuc (M01016)
* GDP-Man biosynthesis, Man => GDP-Man (M01015)
* GDP-Man biosynthesis, Fru-6P => GDP-Man (M01000)
